Chorismate biosynthesis in Leptospira wolbachii serovar Codice str. CDC

Class: Metabolic intermediate biosynthesis. Proteins placed by automatic annotation (unreviewed entries).

Sub-pathway: chorismate from D-erythrose 4-phosphate and phosphoenolpyruvate
Step 1 of 7: 3-deoxy-7-phosphoheptulonate synthase (EC 2.5.1.54). Genes: LEP1GSC195_3041 (R9A3R6)
  D-erythrose 4-phosphate + phosphoenolpyruvate + H2O = 7-phospho-2-dehydro-3-deoxy-D-arabino-heptonate + phosphate [RHEA:14717]
Step 2 of 7: 3-dehydroquinate synthase (EC 4.2.3.4). Genes: aroB_2 (LEP1GSC195_0408, R9A8J6)
  7-phospho-2-dehydro-3-deoxy-D-arabino-heptonate = 3-dehydroquinate + phosphate [RHEA:21968]
Step 3 of 7: 3-dehydroquinate dehydratase (EC 4.2.1.10). Genes: aroD (LEP1GSC195_3380, R9A9Y5)
  3-dehydroquinate = 3-dehydroshikimate + H2O [RHEA:21096]
Step 4 of 7: shikimate dehydrogenase (NADP(+)) (EC 1.1.1.25). Genes: aroE (LEP1GSC195_2483, R9A1C1)
  shikimate + NADP(+) = 3-dehydroshikimate + NADPH + H(+) [RHEA:17737]
Step 5 of 7: shikimate kinase (EC 2.7.1.71). Genes: aroK (LEP1GSC195_0901, R8ZYH4)
  shikimate + ATP = 3-phosphoshikimate + ADP + H(+) [RHEA:13121]
Step 6 of 7: 3-phosphoshikimate 1-carboxyvinyltransferase (EC 2.5.1.19). Genes: aroA (LEP1GSC195_0428, R9AET5)
  3-phosphoshikimate + phosphoenolpyruvate = 5-O-(1-carboxyvinyl)-3-phosphoshikimate + phosphate [RHEA:21256]
Step 7 of 7: chorismate synthase (EC 4.2.3.5). Genes: aroC (LEP1GSC195_3384, R9AAT5)
  5-O-(1-carboxyvinyl)-3-phosphoshikimate = chorismate + phosphate [RHEA:21020]
